Organism: Clostridium homopropionicum DSM 5847. Proteins placed by automatic annotation (unreviewed entries).

Sub-pathway: 2-amino-4-hydroxy-6-hydroxymethyl-7,8-dihydropteridine diphosphate from 7,8-dihydroneopterin triphosphate
Step 4 of 4: 2-amino-4-hydroxy-6-hydroxymethyldihydropteridine diphosphokinase (EC 2.7.6.3); dihydroneopterin aldolase (EC 4.1.2.25). Genes: sulD (CLHOM_13220, A0A0L6ZAZ0)
  6-hydroxymethyl-7,8-dihydropterin + ATP = (7,8-dihydropterin-6-yl)methyl diphosphate + AMP + H(+) [RHEA:11412]
  7,8-dihydroneopterin = 6-hydroxymethyl-7,8-dihydropterin + glycolaldehyde [RHEA:10540]

Sub-pathway: 7,8-dihydrofolate from 2-amino-4-hydroxy-6-hydroxymethyl-7,8-dihydropteridine diphosphate and 4-aminobenzoate
Step 1 of 2: dihydropteroate synthase (EC 2.5.1.15). Genes: folP (CLHOM_13210, A0A0L6ZAX7)
  (7,8-dihydropterin-6-yl)methyl diphosphate + 4-aminobenzoate = 7,8-dihydropteroate + diphosphate [RHEA:19949]

Sub-pathway: 5,6,7,8-tetrahydrofolate from 7,8-dihydrofolate
Step 1 of 1: dihydrofolate reductase (EC 1.5.1.3). Genes: dfrA (CLHOM_18130, A0A0L6Z9T1)
  (6S)-5,6,7,8-tetrahydrofolate + NADP(+) = 7,8-dihydrofolate + NADPH + H(+) [RHEA:15009]

Pathway: tetrahydrofolate biosynthesis (cofactor biosynthesis) in Clostridium homopropionicum DSM 5847.
